Organism: Pseudacidovorax intermedius. Proteins placed by automatic annotation (unreviewed entries).

Sub-pathway: AMP from IMP
Step 1 of 2: adenylosuccinate synthase (EC 6.3.4.4). Genes: purA (NS331_06965, A0A147H260), purA (DFR41_109119, A0A370F9C4)
  IMP + L-aspartate + GTP = N(6)-(1,2-dicarboxyethyl)-AMP + GDP + phosphate + 2 H(+) [RHEA:15753]
Step 2 of 2: adenylosuccinate lyase (EC 4.3.2.2). Genes: NS331_15635 (A0A147GRB9)
  N(6)-(1,2-dicarboxyethyl)-AMP = fumarate + AMP [RHEA:16853]
  (2S)-2-[5-amino-1-(5-phospho-beta-D-ribosyl)imidazole-4-carboxamido]succinate = 5-amino-1-(5-phospho-beta-D-ribosyl)imidazole-4-carboxamide + fumarate [RHEA:23920]
Step 2 of 2: adenylosuccinate lyase (EC 4.3.2.2). Genes: DFR41_101682 (A0A370FMJ0)
  (2S)-2-[5-amino-1-(5-phospho-beta-D-ribosyl)imidazole-4-carboxamido]succinate = 5-amino-1-(5-phospho-beta-D-ribosyl)imidazole-4-carboxamide + fumarate [RHEA:23920]
  N(6)-(1,2-dicarboxyethyl)-AMP = fumarate + AMP [RHEA:16853]

Pathway: AMP biosynthesis via de novo pathway (purine metabolism) in Pseudacidovorax intermedius.
